(R)-mevalonate biosynthesis in [Torrubiella] hemipterigena

Class: Metabolic intermediate biosynthesis. Proteins placed by automatic annotation (unreviewed entries).

Sub-pathway: (R)-mevalonate from acetyl-CoA
Step 3 of 3: hydroxymethylglutaryl-CoA reductase (NADPH) (EC 1.1.1.34). Genes: VHEMI09854 (A0A0A1THB8)
  (R)-mevalonate + 2 NADP(+) + CoA = (3S)-3-hydroxy-3-methylglutaryl-CoA + 2 NADPH + 2 H(+) [RHEA:15989]
